MapMan bin: Protein homeostasis > ubiquitin-proteasome system > membrane-associated protein degradation > ER-associated protein degradation (ERAD) > substrate processing > deglycosylating peptide:N-glycanase (PNG1)
Species: Digitaria exilis
Database: MapMan bin assignment (PLAZA 5.0)
Identifier: 19.2.4.2.3.4
Parent bin: Protein homeostasis > ubiquitin-proteasome system > membrane-associated protein degradation > ER-associated protein degradation (ERAD) > substrate processing

Genes assigned to this bin (1):
- Dexi2A01G0027280
